Vesicle trafficking > post-Golgi trafficking > vesicle tethering > RAB-GTPase activities > F-class RAB GTPase
Medicago truncatula, MapMan bin assignment (PLAZA 5.0)

Identifier: 22.3.4.1.6
Parent bin: Vesicle trafficking > post-Golgi trafficking > vesicle tethering > RAB-GTPase activities

Genes assigned to this bin (5):
- Medtr8g103550
- Medtr3g064390
- Medtr2g102060
- Medtr5g076590
- Medtr1g094220
